Tricarboxylic acid cycle in Massilia eurypsychrophila

Class: Carbohydrate metabolism. Proteins placed by automatic annotation (unreviewed entries).

Sub-pathway: isocitrate from oxaloacetate
Step 1 of 2: citrate synthase (unknown stereospecificity) (EC 2.3.3.16); citrate (Si)-synthase (EC 2.3.3.1). Genes: gltA (CR105_23915, A0A2G8TA17)
  oxaloacetate + acetyl-CoA + H2O = citrate + CoA + H(+) [RHEA:16845]
Step 1 of 2: citrate synthase (unknown stereospecificity) (EC 2.3.3.16); citrate (Si)-synthase (EC 2.3.3.1); 2-methylcitrate synthase (EC 2.3.3.5). Genes: CR105_12495 (A0A2G8TFA1)
  oxaloacetate + acetyl-CoA + H2O = citrate + CoA + H(+) [RHEA:16845]
  propanoyl-CoA + oxaloacetate + H2O = (2S,3S)-2-methylcitrate + CoA + H(+) [RHEA:23780]
Step 2 of 2: aconitate hydratase (EC 4.2.1.3); 2-methylisocitrate dehydratase (EC 4.2.1.99). Genes: acnA (CR105_23965, A0A2G8T903)
  citrate = D-threo-isocitrate [RHEA:10336]
  (2S,3R)-3-hydroxybutane-1,2,3-tricarboxylate = 2-methyl-cis-aconitate + H2O [RHEA:17941]

Sub-pathway: succinate from succinyl-CoA (ligase route)
Step 1 of 1: succinate--CoA ligase (ADP-forming) (EC 6.2.1.5); succinate--CoA ligase (GDP-forming) (EC 6.2.1.4). Genes: sucC (CR105_04450, A0A2G8TJW6), sucD (CR105_04445, A0A2G8TJX2)
  succinate + ATP + CoA = succinyl-CoA + ADP + phosphate [RHEA:17661]
  GTP + succinate + CoA = succinyl-CoA + GDP + phosphate [RHEA:22120]

Sub-pathway: fumarate from succinate (eukaryal route)
Step 1 of 1: succinate dehydrogenase (EC 1.3.5.1). Genes: CR105_23930 (A0A2G8T909)
  a quinone + succinate = fumarate + a quinol [RHEA:40523]

Sub-pathway: (S)-malate from fumarate
Step 1 of 1: fumarate hydratase (EC 4.2.1.2). Genes: fumC (CR105_21250, A0A2G8TAJ9)
  (S)-malate = fumarate + H2O [RHEA:12460]

Not placed at a step:
Other members. Genes: sdhD (CR105_23935, A0A2G8T923)
